Folate biosynthesis - Methanobrevibacter smithii
KEGG pathway msi00790
Organism: Methanobrevibacter smithii (Prokaryotes > Archaea > Methanobacteriota > Methanobrevibacter)
Projected from a reference pathway through KEGG orthologs, so not all of it need apply to this organism.
Class: Metabolism > Metabolism of cofactors and vitamins

## Molybdenum cofactor biosynthesis, GTP => molybdenum cofactor (module M00880, complete in this genome)
Step 1: GTP => (8S)-3',8-Cyclo-7,8-dihydroguanosine 5'-triphosphate. GTP + S-Adenosyl-L-methionine + Reduced acceptor <=> (8S)-3',8-Cyclo-7,8-dihydroguanosine 5'-triphosphate + 5'-Deoxyadenosine + L-Methionine + Acceptor (R09394, EC 4.1.99.22). Catalysed by GTP 3',8-cyclase: Msm_1406.
Step 2: (8S)-3',8-Cyclo-7,8-dihydroguanosine 5'-triphosphate => Precursor Z. (8S)-3',8-Cyclo-7,8-dihydroguanosine 5'-triphosphate + H2O <=> Precursor Z + Diphosphate (R11372, EC 4.6.1.17). Catalysed by cyclic pyranopterin monophosphate synthase: Msm_1362.
Step 3: Precursor Z => Molybdopterin. Precursor Z + 2 Thiocarboxy-[sulfur-carrier protein] <=> Molybdopterin + 2 Sulfur-carrier protein (R09395, EC 2.8.1.12). Catalysed by molybdopterin synthase catalytic subunit: Msm_0130.
Step 4: Molybdopterin => Adenylated molybdopterin. ATP + Molybdopterin <=> Diphosphate + Adenylated molybdopterin (R09726, EC 2.7.7.75). Catalysed by molybdopterin adenylyltransferase: Msm_0820.
Step 5: Adenylated molybdopterin => Molybdoenzyme molybdenum cofactor. Adenylated molybdopterin + Molybdate <=> Molybdoenzyme molybdenum cofactor + AMP + H2O (R09735, EC 2.10.1.1). Catalysed by molybdopterin molybdotransferase: Msm_1343.

## Further reactions
- 7,8-Dihydroneopterin => 6-(Hydroxymethyl)-7,8-dihydropterin. 7,8-Dihydroneopterin <=> Glycolaldehyde + 6-(Hydroxymethyl)-7,8-dihydropterin (R03504, EC 4.1.2.25). Catalysed by dihydroneopterin aldolase: Msm_0985.
- 6-(Hydroxymethyl)-7,8-dihydropterin => 6-Hydroxymethyl-7,8-dihydropterin diphosphate. ATP + 6-(Hydroxymethyl)-7,8-dihydropterin <=> AMP + 6-Hydroxymethyl-7,8-dihydropterin diphosphate (R03503, EC 2.7.6.3). Catalysed by 2-amino-4-hydroxy-6-hydroxymethyldihydropteridine diphosphokinase: Msm_0672.
- 7,8-Dihydroneopterin 3'-triphosphate => 6-Carboxy-5,6,7,8-tetrahydropterin. 7,8-Dihydroneopterin 3'-triphosphate + H2O <=> 6-Carboxy-5,6,7,8-tetrahydropterin + Acetaldehyde + Triphosphate (R09959, EC 4.1.2.50). Catalysed by 6-pyruvoyltetrahydropterin/6-carboxytetrahydropterin synthase: Msm_1056.
- 6-Carboxy-5,6,7,8-tetrahydropterin => 7-Carboxy-7-carbaguanine. 6-Carboxy-5,6,7,8-tetrahydropterin <=> 7-Carboxy-7-carbaguanine + Ammonia (R10002, EC 4.3.99.3). Catalysed by 7-carboxy-7-deazaguanine synthase: Msm_1055.
- 7-Carboxy-7-carbaguanine => 7-Cyano-7-carbaguanine. 2 ATP + Ammonia + 7-Carboxy-7-carbaguanine <=> 2 AMP + 2 Diphosphate + 7-Cyano-7-carbaguanine (R09978, EC 6.3.4.20). Catalysed by 7-cyano-7-deazaguanine synthase: Msm_0936.
- 7,8-Dihydroneopterin 3'-triphosphate => 6-Pyruvoyltetrahydropterin. 7,8-Dihydroneopterin 3'-triphosphate <=> 6-Pyruvoyltetrahydropterin + Triphosphate (R04286, EC 4.2.3.12). Catalysed by 6-pyruvoyltetrahydropterin/6-carboxytetrahydropterin synthase: Msm_1056.
- GTP => 7,8-Dihydroneopterin 2',3'-cyclic phosphate. GTP + H2O <=> 7,8-Dihydroneopterin 2',3'-cyclic phosphate + Formate + Diphosphate (R10348, EC 3.5.4.39). Catalysed by GTP cyclohydrolase IV: Msm_1033.
- Molybdoenzyme molybdenum cofactor => Guanylyl molybdenum cofactor. Molybdoenzyme molybdenum cofactor + GTP <=> Guanylyl molybdenum cofactor + Diphosphate (R11581, EC 2.7.7.77). Catalysed by molybdenum cofactor guanylyltransferase: Msm_0240.
- Molybdoenzyme molybdenum cofactor => Cytidylyl molybdenum cofactor. Molybdoenzyme molybdenum cofactor + CTP <=> Cytidylyl molybdenum cofactor + Diphosphate (R11582, EC 2.7.7.76). Catalysed by molybdenum cofactor cytidylyltransferase: Msm_0116.
- 7,8-Dihydromethanopterin => 5,6,7,8-Tetrahydromethanopterin. 5,6,7,8-Tetrahydromethanopterin + Acceptor <=> 7,8-Dihydromethanopterin + Reduced acceptor (R10802, EC 1.5.99.15). Catalysed by dihydromethanopterin reductase (acceptor): Msm_1338.
- 5-Phospho-alpha-D-ribose 1-diphosphate + 4-Hydroxybenzoate => 4-(beta-D-Ribofuranosyl)phenol 5'-phosphate. 5-Phospho-alpha-D-ribose 1-diphosphate + 4-Hydroxybenzoate <=> 4-(beta-D-Ribofuranosyl)phenol 5'-phosphate + CO2 + Diphosphate (R11102, EC 2.4.2.54). Catalysed by beta-ribofuranosylaminobenzene 5'-phosphate synthase: Msm_0848.

## Compounds on the reference map, across all species
GTP; Tetrahydrofolate; 5-Phospho-alpha-D-ribose 1-diphosphate; 4-Hydroxybenzoate; Chorismate; Glycolaldehyde; Dihydrobiopterin; Tetrahydrobiopterin; Dihydrofolate; Folate; 4-Aminobenzoate; Sepiapterin; Dihydropteroate; 5,6,7,8-Tetrahydromethanopterin; 6-(Hydroxymethyl)-7,8-dihydropterin; 2,5-Diamino-6-(5-phospho-D-ribosylamino)pyrimidin-4(3H)-one; Pyrimidodiazepine; 7,8-Dihydrobiopterin; THF-polyglutamate; 6-Pyruvoyltetrahydropterin; 6-Lactoyl-5,6,7,8-tetrahydropterin; 6-Hydroxymethyl-7,8-dihydropterin diphosphate; 7,8-Dihydroneopterin; 7,8-Dihydroneopterin 3'-triphosphate; Formamidopyrimidine nucleoside triphosphate; 2,5-Diaminopyrimidine nucleoside triphosphate; Molybdopterin; Dihydroneopterin phosphate; Neopterin; 7,8-Dihydromethanopterin; 2,5-Diamino-6-(5'-triphosphoryl-3',4'-trihydroxy-2'-oxopentyl)-amino-4-oxopyrimidine; Biopterin; THF-L-glutamate; 4-Amino-4-deoxychorismate; 4a-Hydroxytetrahydrobiopterin; 7-Cyano-7-carbaguanine; 7-Aminomethyl-7-carbaguanine; Molybdoenzyme molybdenum cofactor; Precursor Z; Tetrahydrosarcinapterin; Adenylated molybdopterin; Guanylyl molybdenum cofactor; 6-Carboxy-5,6,7,8-tetrahydropterin; 7-Carboxy-7-carbaguanine; L-threo-Tetrahydrobiopterin; 4-(beta-D-Ribofuranosyl)aniline 5'-phosphate; N-[(7,8-Dihydropterin-6-yl)methyl]-4-(beta-D-ribofuranosyl)aniline 5'-phosphate; 7,8-Dihydroneopterin 2'-phosphate; 7,8-Dihydroneopterin 2',3'-cyclic phosphate; 5,6,7,8-Tetrahydromonapterin; 7,8-Dihydromonapterin; 7,8-Dihydroxanthopterin; 7,8-Dihydromonapterin 3'-triphosphate; 4-(beta-D-Ribofuranosyl)phenol 5'-phosphate; (8S)-3',8-Cyclo-7,8-dihydroguanosine 5'-triphosphate; Cytidylyl molybdenum cofactor; Thio-molybdenum cofactor; 6-(1'-Hydroxy-2'-oxopropyl)-tetrahydropterin

## Modules complete in this genome
- Molybdenum cofactor biosynthesis, GTP => molybdenum cofactor (M00880)

## Related pathways
- Purine metabolism; Benzoate degradation; Phenylalanine, tyrosine and tryptophan biosynthesis; One carbon pool by folate; Methane metabolism
